Pathway: Biotin metabolism - Pseudomonas viridiflava
KEGG pathway pvd00780
Organism: Pseudomonas viridiflava (Prokaryotes > Bacteria > other Gammaproteobacteria > Pseudomonas)
Derived from the reference map by orthology, which does not show that the pathway is active here.
Only part of this genome's gene assignments is listed here.
Class: Metabolism > Metabolism of cofactors and vitamins

Pimeloyl-ACP biosynthesis, BioC-BioH pathway, malonyl-ACP => pimeloyl-ACP (module M00572, complete in this genome)
1) Malonyl-[acyl-carrier protein] => Malonyl-[acp] methyl ester. S-Adenosyl-L-methionine + Malonyl-[acyl-carrier protein] <=> S-Adenosyl-L-homocysteine + Malonyl-[acp] methyl ester (R09543, EC 2.1.1.197). Catalysed by malonyl-CoA O-methyltransferase: bioC (CFBP1590_0568).
2) Malonyl-[acp] methyl ester => 3-Ketoglutaryl-[acp] methyl ester. Malonyl-[acp] methyl ester + Malonyl-[acyl-carrier protein] <=> 3-Ketoglutaryl-[acp] methyl ester + CO2 + Acyl-carrier protein (R10115, EC 2.3.1.179, 2.3.1.41). Catalysed by 3-oxoacyl-[acyl-carrier-protein] synthase I: CFBP1590_0444, fabB (CFBP1590__2067); 3-oxoacyl-[acyl-carrier-protein] synthase II: CFBP1590_0441, fabF (CFBP1590__3619), fabF (CFBP1590__3810).
3) 3-Ketoglutaryl-[acp] methyl ester => 3-Hydroxyglutaryl-[acp] methyl ester. 3-Ketoglutaryl-[acp] methyl ester + NADPH + H+ <=> 3-Hydroxyglutaryl-[acp] methyl ester + NADP+ (R10116, EC 1.1.1.100). Catalysed by 3-oxoacyl-[acyl-carrier protein] reductase: fabG (CFBP1590_0442), CFBP1590_0904, CFBP1590__1194, CFBP1590__1356, bdcA (CFBP1590__1948), fabG (CFBP1590__3812).
4) 3-Hydroxyglutaryl-[acp] methyl ester => Enoylglutaryl-[acp] methyl ester. 3-Hydroxyglutaryl-[acp] methyl ester <=> Enoylglutaryl-[acp] methyl ester + H2O (R10117, EC 4.2.1.59). Catalysed by 3-hydroxyacyl-[acyl-carrier-protein] dehydratase: fabZ (CFBP1590__4035).
5) Enoylglutaryl-[acp] methyl ester => Glutaryl-[acp] methyl ester. Enoylglutaryl-[acp] methyl ester + NADPH + H+ <=> Glutaryl-[acp] methyl ester + NADP+ (R10118, EC 1.3.1.10). Catalysed by enoyl-[acyl-carrier protein] reductase I: fabI (CFBP1590__3711).
6) Glutaryl-[acp] methyl ester => 3-Ketopimeloyl-[acp] methyl ester. Glutaryl-[acp] methyl ester + Malonyl-[acyl-carrier protein] <=> 3-Ketopimeloyl-[acp] methyl ester + CO2 + Acyl-carrier protein (R10119, EC 2.3.1.179, 2.3.1.41). Catalysed by 3-oxoacyl-[acyl-carrier-protein] synthase I: CFBP1590_0444, fabB; 3-oxoacyl-[acyl-carrier-protein] synthase II: CFBP1590_0441, fabF.
7) 3-Ketopimeloyl-[acp] methyl ester => 3-Hydroxypimeloyl-[acp] methyl ester. 3-Ketopimeloyl-[acp] methyl ester + NADPH + H+ <=> 3-Hydroxypimeloyl-[acp] methyl ester + NADP+ (R10120, EC 1.1.1.100). Catalysed by 3-oxoacyl-[acyl-carrier protein] reductase: fabG, CFBP1590_0904, CFBP1590__1194, CFBP1590__1356, bdcA.
8) 3-Hydroxypimeloyl-[acp] methyl ester => Enoylpimeloyl-[acp] methyl ester. 3-Hydroxypimeloyl-[acp] methyl ester <=> Enoylpimeloyl-[acp] methyl ester + H2O (R10121, EC 4.2.1.59). Catalysed by 3-hydroxyacyl-[acyl-carrier-protein] dehydratase: fabZ.
9) Enoylpimeloyl-[acp] methyl ester => Pimeloyl-[acyl-carrier protein] methyl ester. Enoylpimeloyl-[acp] methyl ester + NADPH + H+ <=> Pimeloyl-[acyl-carrier protein] methyl ester + NADP+ (R10122, EC 1.3.1.10). Catalysed by enoyl-[acyl-carrier protein] reductase I: fabI.
10) Pimeloyl-[acyl-carrier protein] methyl ester => Pimeloyl-[acyl-carrier protein]. Pimeloyl-[acyl-carrier protein] methyl ester + H2O <=> Pimeloyl-[acyl-carrier protein] + Methanol (R09725, EC 3.1.1.85). Catalysed by pimeloyl-[acyl-carrier protein] methyl ester esterase: CFBP1590_0567.

Biotin biosynthesis, pimeloyl-ACP/CoA => biotin (module M00123, complete in this genome)
1) Pimeloyl-[acyl-carrier protein] => 8-Amino-7-oxononanoate. Pimeloyl-[acyl-carrier protein] + L-Alanine <=> 8-Amino-7-oxononanoate + Acyl-carrier protein + CO2 (R10124, EC 2.3.1.47). Catalysed by 8-amino-7-oxononanoate synthase: bioF (CFBP1590_0566).
2) New starting compound: Pimeloyl-CoA => 8-Amino-7-oxononanoate. Pimeloyl-CoA + L-Alanine <=> 8-Amino-7-oxononanoate + CoA + CO2 (R03210, EC 2.3.1.47). Catalysed by 8-amino-7-oxononanoate synthase: bioF.
3) 8-Amino-7-oxononanoate => 7,8-Diaminononanoate. S-Adenosyl-L-methionine + 8-Amino-7-oxononanoate <=> S-Adenosyl-4-methylthio-2-oxobutanoate + 7,8-Diaminononanoate (R03231, EC 2.6.1.62). Catalysed by adenosylmethionine---8-amino-7-oxononanoate aminotransferase: bioA (CFBP1590_0474).
4) 7,8-Diaminononanoate => Dethiobiotin. ATP + 7,8-Diaminononanoate + CO2 <=> ADP + Orthophosphate + Dethiobiotin (R03182, EC 6.3.3.3). Catalysed by dethiobiotin synthetase: bioD (CFBP1590_0569).
5) Dethiobiotin => Biotin. Dethiobiotin + Sulfur donor + 2 S-Adenosyl-L-methionine + 2 e- + 2 H+ <=> Biotin + 2 L-Methionine + 2 5'-Deoxyadenosine (R01078, EC 2.8.1.6). Catalysed by biotin synthase: bioB (CFBP1590_0565).

Further reactions
* 8-Amino-7-(carboxyamino)nonanoate => Dethiobiotin. 8-Amino-7-(carboxyamino)nonanoate + ATP <=> Dethiobiotin + ADP + Orthophosphate (R12934, EC 6.3.3.3). Catalysed by dethiobiotin synthetase: bioD.
* Biotin => Biotinyl-5'-AMP. ATP + Biotin <=> Diphosphate + Biotinyl-5'-AMP (R01074, EC 6.3.4.15). Catalysed by BirA family transcriptional regulator, biotin operon repressor / biotin---[acetyl-CoA-carboxylase] ligase: birA (CFBP1590_0719).
* Biotinyl-5'-AMP => Holo-[carboxylase]. Biotinyl-5'-AMP + Apo-[carboxylase] <=> AMP + Holo-[carboxylase] (R05145, EC 6.3.4.15). Catalysed by BirA family transcriptional regulator, biotin operon repressor / biotin---[acetyl-CoA-carboxylase] ligase: birA.
* Biotin sulfoxide => Biotin. Biotin sulfoxide + NADPH + H+ <=> Biotin + NADP+ + H2O (R10127, EC 1.-.-.-). Catalysed by biotin/methionine sulfoxide reductase: dorA (CFBP1590__1670).

Modules complete in this genome
* Biotin biosynthesis, pimeloyl-ACP/CoA => biotin (M00123)
* Pimeloyl-ACP biosynthesis, BioC-BioH pathway, malonyl-ACP => pimeloyl-ACP (M00572)
